Polypeptide chain elongation in Companilactobacillus bobalius DSM 19674

Class: Protein biosynthesis. Proteins placed by automatic annotation (unreviewed entries).

Other members. Genes: efp (FC78_GL001268, A0A0R1KKF1)
